Phenylalanine metabolism - Euwallacea similis
KEGG pathway esim00360
Organism: Euwallacea similis (Eukaryotes > Animals > Insects > Coleoptera)
The steps and any description are KEGG's general ones. This genome's genes are matched to them by orthology.
Class: Metabolism > Amino acid metabolism

Reactions:
Phenylpyruvate <=> L-Phenylalanine. L-Phenylalanine + 2-Oxoglutarate <=> Phenylpyruvate + L-Glutamate (R00694, EC 2.6.1.1, 2.6.1.5). Catalysed by aspartate aminotransferase: 136412447; tyrosine aminotransferase: Tat (136412245); aspartate aminotransferase, cytoplasmic: Got1 (136414938); aspartate aminotransferase, mitochondrial: Got2 (136414092).
Phenylpyruvate => 2-Hydroxyphenylacetate. Phenylpyruvate + Oxygen <=> 2-Hydroxyphenylacetate + CO2 (R01372, EC 1.13.11.27). Catalysed by 4-hydroxyphenylpyruvate dioxygenase: Hpd (136410011).
Phenylacetaldehyde <=> Phenylacetic acid. Phenylacetaldehyde + NAD+ + H2O <=> Phenylacetic acid + NADH + H+ (R02536, EC 1.2.1.5). Catalysed by aldehyde dehydrogenase (NAD(P)+): 136411280.
Phenylacetaldehyde <=> Phenylacetic acid. Phenylacetaldehyde + NADP+ + H2O <=> Phenylacetic acid + NADPH + H+ (R02537, EC 1.2.1.5). Catalysed by aldehyde dehydrogenase (NAD(P)+): 136411280.
Phenylpyruvate <=> 2-Hydroxy-3-phenylpropenoate (R01378, EC 5.3.2.1). Catalysed by phenylpyruvate tautomerase: 136416486.
L-Phenylalanine => Phenethylamine. L-Phenylalanine <=> Phenethylamine + CO2 (R00699, EC 4.1.1.28). Catalysed by aromatic-L-amino-acid/L-tryptophan decarboxylase: 136408988, 136408989, 136409311.
L-Phenylalanine => L-Tyrosine. Tetrahydrobiopterin + L-Phenylalanine + Oxygen <=> Dihydrobiopterin + L-Tyrosine + H2O (R01795, EC 1.14.16.1). Catalysed by phenylalanine-4-hydroxylase: Hn (136412084).
